Pseudomonas aeruginosa CCUG 70744
=================================

Carbohydrate-active enzymes of this genome, by CAZy family (locus or protein name [GenBank protein]).
Taxonomy ID: 287
Lineage: cellular organisms; Bacteria; Pseudomonadati; Pseudomonadota; Gammaproteobacteria; Pseudomonadales; Pseudomonadaceae; Pseudomonas; group; Pseudomonas aeruginosa
Glycoside Hydrolases (GH) in 38 proteins; GlycosylTransferases (GT) in 47 proteins; Polysaccharide Lyases (PL) in 3 proteins; Carbohydrate Esterases (CE) in 4 proteins; Auxiliary Activitys (AA) in 1 proteins; Carbohydrate-Binding Modules (CBM) in 13 proteins

GH3
  CLH63_09400 [AWR42941.1]
  CLH63_00485 [AWR41286.1]
GH13
  CLH63_06650 [AWR42440.1]
  CLH63_06590 [AWR42428.1]
  CLH63_06420 (fragment) [AWR42394.1]
  CLH63_06645 (TreS) [AWR42439.1]
GH17+GT2
  CLH63_12340 [AWR43492.1]
GH18+CBM12
  CLH63_05555 [AWR42232.1]
GH19
  CLH63_04090 [AWR41951.1]
  CLH63_26435 [AWR46140.1]
GH23
  CLH63_00405 [AWR41271.1]
  CLH63_18880 [AWR44704.1]
  CLH63_01210 [AWR41426.1]
  CLH63_29720 [AWR46749.1]
  CLH63_16255 [AWR44221.1]
GH23+CBM50+CBM50+CBM50
  CLH63_08455 [AWR42777.1]
GH24
  CLH63_08570 [AWR42797.1]
GH37
  CLH63_04975 (TreA) [AWR42120.1]
GH39
  CLH63_05880 [AWR42295.1]
GH50
  CLH63_13035 [AWR43625.1]
GH73
  CLH63_12830 [AWR43584.1]
GH77
  CLH63_06585 (MalQ) [AWR42427.1]
GH102
  CLH63_12040 [AWR43435.1]
GH103
  CLH63_28400 [AWR46505.1]
  CLH63_28095 (MltB) [AWR46446.1]
  CLH63_12300 [AWR43484.1]
  CLH63_16715 [AWR44308.1]
GH166+CE21
  CLH63_00175 [AWR41226.1]
GH186
  CLH63_20460 (MdoG) [AWR45008.1]
GHnc
  CLH63_01775 [AWR41521.1]
  CLH63_13715 [AWR43750.1]
  CLH63_02175 [AWR41596.1]
  CLH63_05920 [AWR42303.1]
  CLH63_00705 [AWR47394.1]
  CLH63_28100 [AWR46447.1]
GT2
  CLH63_13210 [AWR47484.1]
  CLH63_30885 [AWR47603.1]
  CLH63_11575 (fragment) [AWR47470.1]
  CLH63_19085 [AWR44741.1]
  CLH63_20045 [AWR44927.1]
  CLH63_05900 [AWR42299.1]
  CLH63_12530 [AWR43525.1]
  CLH63_20455 [AWR45007.1]
  CLH63_30820 [AWR46959.1]
  CLH63_15390 [AWR44065.1]
GT2+GT2
  CLH63_12750 [AWR43568.1]
GT4
  CLH63_32825 [AWR47339.1]
  CLH63_11600 [AWR47472.1]
  CLH63_32820 [AWR47338.1]
  CLH63_05875 [AWR42294.1]
  CLH63_20065 [AWR44930.1]
  CLH63_14660 [AWR43927.1]
  CLH63_22495 [AWR45387.1]
  CLH63_20095 [AWR44936.1]
  CLH63_22500 [AWR45388.1]
  CLH63_00200 [AWR41231.1]
  CLH63_11580 [AWR43352.1]
  CLH63_15765 [AWR44130.1]
  CLH63_05885 [AWR42296.1]
  CLH63_22530 [AWR45394.1]
  CLH63_11570 [AWR43351.1]
  CLH63_05870 [AWR42293.1]
  CLH63_32475 [AWR47275.1]
  CLH63_22490 [AWR45386.1]
  CLH63_22535 [AWR45395.1]
GT5
  CLH63_06575 [AWR42425.1]
GT9
  CLH63_20100 (WaaC) [AWR44937.1]
  CLH63_20105 (WaaF) [AWR44938.1]
GT19
  CLH63_30340 [AWR46868.1]
GT28
  CLH63_16550 (MurG) [AWR44277.1]
GT30
  CLH63_19980 [AWR44914.1]
GT35
  CLH63_06690 [AWR42448.1]
GT51
  CLH63_20285 [AWR44974.1]
  CLH63_25110 (MtgA) [AWR45881.1]
  CLH63_18195 (MrcB) [AWR44576.1]
GT83
  CLH63_30805 [AWR46956.1]
GT104
  CLH63_01280 [AWR41437.1]
GT119
  CLH63_16555 (FtsW) [AWR44278.1]
  CLH63_28090 [AWR47582.1]
GT121
  CLH63_20040 [AWR44926.1]
GT131
  CLH63_31670 [AWR47122.1]
PL5
  CLH63_30855 [AWR46966.1]
PL7
  CLH63_09090 [AWR47452.1]
  CLH63_12320 [AWR43488.1]
CE4
  CLH63_10930 [AWR43229.1]
CE9
  CLH63_29755 (NagA) [AWR46756.1]
CE11
  CLH63_16520 [AWR44271.1]
AA10+CBM73
  CLH63_14610 [AWR43917.1]
CBM48+GH13
  CLH63_06580 (TreZ) [AWR42426.1]
  CLH63_06600 (GlgX) [AWR42430.1]
  CLH63_06640 [AWR42438.1]
CBM50
  CLH63_23230 [AWR45525.1]
  CLH63_19640 [AWR44849.1]
  CLH63_30440 [AWR46887.1]
  CLH63_19765 [AWR44872.1]
  CLH63_21060 [AWR45121.1]
CBMnc+CBM22
  CLH63_02235 [AWR41608.1]